Organism: Solanum lycopersicum
Source: PlantRegMap (part 2 of 3)
Method: promoter scan with the factor's binding motif, no further support

Genes with the motif in their promoter, continued:
Solyc03g119350.1 Solyc04g078590.2 Solyc05g023680.2 Solyc11g066120.1 Solyc01g016770.1 Solyc01g022790.1 Solyc01g009100.2 Solyc01g102460.2 Solyc05g007590.2 Solyc09g055880.1 Solyc06g073890.2 Solyc02g061870.1 Solyc07g065140.2 Solyc01g068100.2 Solyc11g050940.1 Solyc08g080880.1 Solyc06g043170.2 Solyc06g060360.2 Solyc10g051050.1 LOG7 Solyc03g070420.1 Solyc11g044740.1 Solyc08g077760.2 Solyc02g079250.2 Solyc06g016660.2
ER24 Solyc10g050050.1 Solyc11g066510.1 Solyc00g055960.1 Solyc03g059030.2 Solyc07g054310.1 Solyc12g077480.1 Solyc07g014600.1 Solyc08g066120.2 Solyc07g016040.1 Solyc10g074900.1 Solyc08g060940.1 Solyc08g082650.2 Solyc01g006280.2 Solyc08g068620.1 Solyc00g121730.1 Solyc00g015600.1 Solyc06g061000.2 Solyc11g005140.1 Solyc06g035580.2 Solyc08g007240.2 Solyc12g062270.1 Solyc01g081600.2 Solyc02g065590.2 Solyc03g116020.2
Solyc05g051470.1 Solyc09g090220.2 Solyc08g080990.2 Solyc03g044860.1 Solyc03g046350.2 Solyc02g062730.2 Solyc11g044870.1 CCS Solyc03g116220.1 Solyc00g006510.1 Solyc02g089770.2 Solyc01g056350.1 Solyc07g054010.1 Solyc04g005710.1 Solyc09g055510.1 Solyc01g087990.2 Solyc03g063580.1 Solyc01g112370.2 Solyc05g054230.2 Solyc07g009430.1 Solyc05g008540.2 Solyc02g063170.2 Solyc09g091650.2 Solyc10g012010.1 Solyc02g014550.1
Solyc09g072540.1 Solyc03g112450.2 Solyc10g018090.1 Solyc01g067490.2 Solyc00g026880.1 Solyc02g062400.2 Solyc02g091820.1 Solyc12g010880.1 Solyc02g070780.2 Solyc05g048820.2 Solyc01g044390.1 Solyc02g014700.1 Solyc03g096910.2 Solyc05g009690.2 Solyc02g082830.1 Solyc03g007480.2 Solyc05g026250.1 Solyc12g008870.1 Solyc10g005880.2 Solyc12g044310.1 OVATE Solyc05g032620.1 Solyc08g048030.1 Solyc07g052290.1 Solyc10g047250.1
Solyc08g074600.2 Solyc07g006100.2 Solyc09g082680.2 Solyc02g071180.2 Solyc04g077500.2 Solyc11g013470.1 Solyc02g092430.1 Solyc01g014870.1 KN1 Solyc02g090040.1 Solyc06g043340.1 Solyc06g034230.1 Solyc10g084740.1 Solyc02g081520.2 Solyc11g010450.1 Solyc12g096850.1 Solyc04g009480.1 Solyc11g071370.1 Solyc07g061930.1 Solyc06g024210.1 Solyc10g008610.1 Solyc03g019680.2 Solyc08g062510.2 Solyc05g013430.1 Solyc01g065850.1
Solyc11g017470.1 Solyc05g009830.1 Solyc07g007630.2 Solyc06g083790.2 Solyc02g014600.1 Solyc08g080860.2 Solyc00g028550.1 Solyc05g053320.1 Solyc08g016380.1 Solyc03g119610.1 Solyc02g069350.2 Solyc03g026130.2 Solyc00g071590.1 Solyc08g014110.1 TPLD Solyc01g056400.1 Solyc11g008760.1 Solyc05g010210.1 Solyc09g014550.2 Solyc04g025200.2 Solyc06g074550.2 Solyc00g027650.1 Solyc12g014170.1 Solyc12g039170.1 Solyc07g054150.2
Solyc09g030360.1 Solyc04g008020.2 Solyc08g075000.2 Solyc03g052990.2 Solyc04g051220.1 Solyc06g054690.2 Solyc11g056270.1 Solyc10g054140.1 Solyc03g115090.1 Solyc12g011250.1 Solyc09g007320.2 Solyc03g110870.2 Solyc10g086130.1 Solyc02g069910.1 Solyc03g097630.2 MAPKKKe Solyc08g013980.2 Solyc11g067130.1 Solyc07g062200.1 Solyc12g038330.1 Solyc05g021310.1 Solyc08g008140.2 GID2 Solyc07g005310.1 Solyc06g082620.1
Solyc03g025340.1 Solyc01g080530.2 Solyc03g121910.1 Solyc12g036760.1 Solyc10g054260.1 Solyc05g006660.2 Solyc00g124840.1 Solyc05g025920.2 Solyc05g016000.1 Solyc10g081930.1 Solyc04g007460.2 Solyc02g065780.1 Solyc09g061790.1 Solyc11g010940.1 Solyc12g049450.1 Solyc09g091100.2 Solyc09g083030.1 Solyc02g077790.1 Solyc11g040230.1 Solyc10g045070.1 Solyc05g054120.1 Solyc07g032570.1 Solyc02g021440.2 Solyc10g084340.1 Solyc00g130180.1
Solyc08g014430.2 Solyc01g066470.2 Solyc02g080450.1 Solyc02g085380.2 Solyc11g066530.1 Solyc03g078350.2 Solyc03g123680.1 Solyc01g057160.1 CAB-10A Solyc11g028300.1 Solyc08g008350.2 Solyc05g044580.2 Solyc06g053400.2 Solyc03g026240.2 Solyc08g048110.1 Solyc03g026120.2 Solyc08g065370.1 Solyc02g064690.2 Solyc01g102570.2 Solyc03g078250.1 Solyc04g007910.2 Solyc05g013130.2 Solyc11g006760.1 Solyc03g083650.2 Solyc01g112230.2
Solyc07g065060.1 Solyc05g041130.1 Solyc06g036710.1 Solyc06g075820.1 Solyc02g055380.1 Solyc10g079800.1 CLB1 Solyc11g069720.1 Solyc12g038810.1 Solyc12g036220.1 Solyc07g007490.1 Solyc06g072400.1 Solyc09g055960.1 Solyc06g071600.2 Solyc05g049880.2 Solyc06g053680.1 Solyc07g056040.2 Solyc08g075320.2 Solyc02g077660.2 Solyc01g094460.2 Solyc01g079110.2 Solyc03g043980.1 Solyc07g052840.1 Solyc12g099850.1 Solyc12g056300.1
MSRA5 Solyc10g061980.1 Solyc06g008900.2 Solyc01g094310.1 Solyc10g080510.1 Solyc02g092500.1 Solyc01g006780.2 Solyc06g008500.2 Solyc03g097460.2 Solyc07g018150.1 Solyc06g076050.2 Solyc06g066810.2 Solyc02g091190.2 Solyc02g078740.2 Solyc01g109650.2 Solyc12g011240.1 Solyc02g005210.2 Solyc00g006490.2 Solyc05g021210.1 Solyc07g007840.1 Solyc12g014320.1 Solyc11g012220.1 Solyc03g078080.2 Solyc05g010660.2 Solyc04g064530.1
Solyc02g079180.1 Solyc03g025600.2 Solyc10g007440.2 Solyc10g017690.1 Solyc05g051310.1 Solyc04g076700.2 Solyc08g074330.1 Solyc00g113740.1 Solyc00g023250.1 Solyc08g006510.2 Solyc03g115040.2 Solyc04g076920.2 Solyc04g024810.1 Solyc10g083800.1 Solyc05g050580.2 Solyc07g018100.2 Solyc09g075610.2 Solyc05g016140.1 Solyc08g044520.1 Solyc07g039420.1 Solyc11g027640.1 Solyc01g098050.1 Solyc10g028550.1 Solyc07g055880.1 Solyc08g062560.2
Solyc02g055430.1 Solyc02g032920.2 Solyc01g008810.2 Solyc12g088030.1 Solyc01g018010.1 Solyc09g074190.1 Solyc08g029230.2 TKR Solyc03g097490.2 Solyc09g009420.1 AP2c Solyc12g008970.1 Solyc05g014660.1 Solyc03g051600.1 Solyc10g049800.1 Solyc03g083280.2 Solyc04g008440.1 Solyc01g099900.2 Solyc00g024570.1 Solyc11g063530.1 Solyc11g013440.1 Solyc06g072490.2 Solyc02g091500.1 Solyc11g073090.1 Solyc09g092290.1
Solyc01g008350.2 Solyc10g080490.1 Solyc02g086550.2 Solyc06g007480.2 Solyc05g025770.1 Solyc06g074700.2 Solyc04g024500.2 Solyc10g052460.1 Solyc02g086900.2 Solyc02g061860.1 Solyc09g084480.2 Solyc05g006360.1 Solyc12g070090.1 FtsZ1 Solyc04g079950.2 Solyc12g042860.1 Solyc05g043340.2 Solyc05g050440.2 Solyc12g099820.1 Solyc10g028540.1 Solyc02g067120.2 Solyc06g024250.1 Solyc10g024440.1 Solyc05g055590.1 Solyc01g102340.2
Solyc07g054540.2 Solyc06g064930.1 Solyc02g084170.1 Solyc08g042090.1 Solyc03g033300.1 Solyc08g068260.1 Solyc07g017530.2 Solyc05g012060.2 Solyc10g039410.1 Solyc03g116970.1 Solyc08g067100.2 Solyc04g051670.2 Solyc02g050220.1 Solyc07g063080.2 Solyc06g075120.1 Solyc08g065860.2 Solyc10g017840.1 Solyc12g095760.1 Solyc02g088540.2 Solyc06g043140.2 Solyc12g042420.1 Solyc06g059730.1 Solyc06g082300.2 Solyc10g018260.1 Solyc04g009720.1
Solyc08g074990.1 Solyc11g069400.1 Solyc12g038770.1 Solyc07g055340.2 Solyc00g108550.1 Solyc06g071370.1 Solyc00g028530.1 Solyc12g008510.1 Solyc09g007690.1 Solyc12g035440.1 Solyc02g071850.1 Solyc12g014060.1 Solyc00g117650.1 Solyc01g008270.2 Solyc11g072030.1 Solyc01g107150.2 Solyc12g017690.1 Solyc01g057970.1 Solyc07g021330.1 Solyc02g069850.2 Solyc10g017580.2 Solyc10g052600.1 Solyc00g026870.1 krp4 Solyc06g082870.2
Solyc09g011110.1 Solyc12g099650.1 Solyc02g062880.1 FBA8 Solyc07g020780.1 Solyc02g082030.2 Solyc04g063390.2 Solyc06g071010.2 ACI36 Solyc03g059210.1 Solyc08g021830.1 Solyc11g007930.1 Solyc10g005960.1 Solyc11g068580.1 Solyc07g065700.2 Solyc09g014210.1 Solyc01g098540.2 Solyc04g054200.2 Solyc12g009460.1 Solyc09g058990.2 Solyc10g079210.1 Solyc03g118030.2 Solyc11g030810.1 Solyc06g061060.1 Solyc03g121510.2
Solyc07g042030.1 Solyc02g014570.1 Solyc06g035650.1 Solyc02g072500.2 Solyc11g040360.1 Solyc06g073350.2 Solyc04g077910.1 Solyc11g071830.1 Solyc09g018300.1 Solyc07g020800.2 Solyc01g081640.2 Solyc10g084890.1 Solyc02g078500.2 Solyc03g083930.1 Solyc08g044320.1 Solyc11g066540.1 Solyc08g061900.1 MYB102 Solyc06g007750.1 Solyc03g005980.2 Solyc03g118800.2 Solyc07g016020.1 Solyc07g014610.2 Solyc12g014110.1 Solyc03g044620.2
Solyc05g013190.2 Solyc07g064140.1 Solyc08g079210.1 Solyc10g080160.1 MDR1 Solyc02g071840.1 Solyc02g071920.2 Solyc10g084800.1 Solyc07g054000.2 Solyc01g105040.2 Solyc10g018190.1 Solyc03g112460.2 Solyc01g044510.1 Solyc06g010000.2 Solyc09g007670.2 Solyc02g091390.2 Solyc04g024430.2 Solyc11g007940.1 Solyc01g090000.1 Solyc02g070810.2 Solyc03g097740.1 Solyc10g045340.1 Solyc09g059440.1 Solyc01g091200.2 Solyc07g051840.2
TCTP Solyc04g081640.1 Solyc05g025940.1 Solyc01g057060.1 ADH2B7d Solyc11g006520.1 HSD2 Solyc01g044560.1 Solyc08g022070.2 Solyc10g044990.1 Solyc03g070430.1 Solyc00g042120.1 Solyc09g059750.1 Solyc01g108300.2 Solyc01g006180.2 Solyc01g010550.1 Solyc08g080910.2 Solyc11g017390.1 Solyc12g036420.1 Solyc05g026200.1 Solyc03g112740.1 Solyc11g067090.1 Solyc05g052180.2 Solyc09g017970.1 BZR1
Solyc02g020900.1 Solyc01g113500.1 Solyc07g052750.1 Solyc08g041830.1 Solyc12g019160.1 Solyc02g085550.1 Solyc04g082910.1 Solyc04g049510.1 Solyc10g074660.1 Solyc05g016060.2 Solyc11g006800.1 Solyc04g071150.2 Solyc10g076490.1 ICDH1 Solyc01g111410.2 Solyc08g005100.2 Solyc06g009820.2 Solyc06g053430.2 Solyc09g018700.1 Solyc00g042130.1 Solyc12g005260.1 Solyc09g014540.1 Solyc00g180440.1 Solyc04g074630.2 Solyc03g120180.1
Solyc08g015820.1 Solyc01g095380.1 Solyc04g018180.1 Solyc07g025390.2 Solyc04g049840.2 Solyc03g095230.2 Solyc03g112790.2 Solyc01g090030.1 Solyc00g230060.1 Solyc06g050890.1 Solyc02g032440.1 Solyc11g030720.1 Solyc09g061710.2 Solyc00g230280.1 Solyc01g107290.2 Solyc00g245200.1 HMGR Solyc01g106310.2 Solyc02g064610.2 Solyc02g088770.2 Solyc09g015480.1 Solyc00g007210.1 Solyc10g037860.1 Solyc12g095920.1 Solyc10g047660.1
Solyc03g025520.2 Solyc09g075270.1 Solyc10g044790.1 Solyc04g049220.1 Solyc01g008210.2 Solyc10g086120.1 Solyc11g064860.1 Solyc09g056450.2 Solyc12g006120.1 ARF6A Solyc11g012130.1 Solyc02g032350.1 Solyc09g083080.2 Solyc04g074900.2 Solyc00g012440.1 Solyc08g062800.2 Solyc08g028820.1 Solyc00g028540.1 Solyc06g069250.1 Solyc00g135050.1 Solyc02g083650.2 Solyc11g068440.1 Solyc05g026160.2 Solyc09g031720.1 Solyc12g036780.1
Solyc01g099880.2 MKS1b Solyc01g015240.1 Solyc10g076260.1 Solyc00g031720.1 Solyc10g083490.1 Solyc05g006670.1 Solyc01g105180.2 Solyc03g116900.2 Solyc03g083430.2 Solyc12g100000.1 Solyc07g039290.1 ERF-F7 Solyc09g092730.1 Solyc00g104940.1 Solyc10g075080.1 Solyc12g044680.1 Solyc12g008660.1 Solyc09g082380.2 Solyc02g092570.1 Solyc01g017580.1 Solyc09g065140.1 Solyc02g067110.1 Solyc09g064320.2 Solyc02g078730.2
Solyc11g062000.1 Solyc12g049630.1 Solyc07g021750.1 Solyc00g021530.1 IAA19 Solyc04g072280.2 Solyc04g074140.2 Solyc12g100340.1 Solyc11g006450.1 Solyc04g057890.2 Solyc04g053060.2 Solyc10g084620.1 Solyc02g078550.2 Solyc09g098430.2 Solyc08g068540.2 Solyc08g078430.2 Solyc02g079430.2 LAX4 Solyc02g078750.2 Solyc07g052420.2 Solyc10g084280.1 Solyc05g019970.1 Solyc06g065450.2 fin1 Solyc10g008420.2
Solyc03g082680.2 Solyc04g049740.1 Solyc01g096710.2 Solyc07g042600.1 Solyc10g007680.2 NAC1 Solyc06g018010.1 PHOT2 Solyc02g067820.2 Solyc01g009960.2 Solyc08g080780.2 Solyc01g007120.2 Solyc04g047780.1 Solyc07g062780.2 Solyc00g172410.1 Solyc02g014160.1 Solyc12g056580.1 Solyc00g079050.1 Solyc04g057880.2 Solyc10g005970.1 Solyc02g070080.2 Solyc10g052690.1 Solyc07g054040.1 Solyc09g098240.2 Solyc06g031690.2
Solyc06g007640.2 Solyc02g066850.1 Solyc09g063020.2 MED4 Solyc11g030570.1 Solyc04g055000.2 Solyc02g083900.2 Solyc05g005600.1 Solyc05g054060.2 Solyc02g005600.1 Solyc04g051080.1 Solyc03g116310.1 Solyc02g011690.1 Solyc01g097870.2 Solyc06g068000.1 Solyc02g062210.1 Solyc03g118220.1 Solyc01g095400.2 Solyc10g018350.1 Solyc06g050330.1 Solyc02g087840.2 Solyc00g112820.1 Solyc00g026890.1 Solyc08g029010.1 Solyc04g082140.2
Solyc07g064300.2 Solyc00g007560.1 Solyc12g036340.1 Solyc05g017990.2 Solyc03g121290.2 Solyc02g071630.1 Solyc09g030440.1 Solyc04g015500.2 Solyc12g063030.1 Solyc08g065980.2 Solyc11g012110.1 JAZ2 Solyc03g097570.2 Solyc02g086340.2 Solyc08g014150.2 Solyc01g067070.2 Solyc10g086340.1 Solyc00g010100.1 Solyc11g071940.1 Solyc09g059570.2 Solyc09g056120.1 Solyc02g021090.2 Solyc10g079200.1 Solyc00g011560.1 Solyc06g053930.2
Solyc11g005100.1 Solyc08g062910.2 Solyc02g020990.2 Solyc08g074720.2 Solyc05g021500.1 BCCP1 Solyc03g044080.2 Solyc08g062490.2 Solyc11g068680.1 Solyc05g055920.2 Solyc08g007610.1 Solyc10g018960.1 Solyc11g012570.1 Solyc02g085910.2 Solyc06g007740.1 Solyc01g006990.2 Solyc04g071630.2 Solyc04g009740.2 Solyc12g015750.1 Solyc02g092300.1 Solyc04g011790.1 Solyc07g055100.2 Solyc06g009990.1 Solyc11g033320.1 Solyc11g030550.1
Solyc02g093360.2 Solyc11g007770.1 Solyc05g050400.2 Solyc11g043140.1 Solyc05g026600.2 Solyc11g010490.1 Solyc06g007890.2 Solyc05g053670.2 Solyc02g069170.1 Solyc03g063470.1 Solyc02g078490.2 Solyc07g064290.2 Solyc12g089080.1 Solyc02g080020.1 Solyc07g019470.1 Solyc01g101090.2 Solyc07g032170.2 Solyc05g009230.1 Solyc10g076660.1 Solyc04g049310.1 Solyc08g044530.1 Solyc11g045140.1 Solyc09g007730.2 Solyc10g046980.1 Solyc08g080740.2
Solyc11g045120.1 Solyc04g076250.2 Solyc03g006270.2 Solyc11g069230.1 Solyc02g032850.2 Solyc11g063670.1 Solyc02g043840.1 Solyc11g064780.1 Solyc12g038060.1 Solyc10g079160.1 Solyc01g058500.2 Solyc11g067340.1 Solyc03g115050.2 Solyc08g023570.1 Solyc04g014240.1 Solyc10g007430.1 Solyc02g068120.2 Solyc12g038360.1 Solyc07g041430.1 Solyc11g069030.1 Solyc03g006080.2 Solyc08g076670.2 Solyc07g041150.2 Solyc06g059720.2 Solyc07g005940.2
Solyc05g054050.2 Solyc06g011390.1 Solyc00g090130.1 Solyc09g074440.2 Solyc00g180840.1 Solyc04g082450.2 AG1 Solyc12g013580.1 Solyc01g067290.2 Solyc04g080140.2 Solyc07g008750.2 Solyc09g007250.2 Solyc03g083440.2 Solyc01g091650.2 Solyc06g008320.2 Solyc00g014970.1 Solyc03g121310.2 Solyc06g005400.1 Solyc03g058970.2 Solyc02g064640.2 Solyc10g074570.1 Solyc03g078720.2 Solyc09g060150.1 Solyc04g075010.1 Solyc12g098830.1
Solyc07g063170.1 CHI9 Solyc12g035690.1 Solyc01g058050.1 Solyc03g121820.2 Solyc08g007900.1 Solyc08g065400.1 Solyc01g010680.1 Solyc11g067330.1 Solyc02g078660.2 Solyc08g062970.1 Solyc05g056300.2 GMP Solyc03g117690.2 Solyc11g010440.1 Solyc07g018060.1 Solyc07g017470.1 Solyc01g086650.2 Solyc07g053710.2 Solyc03g033500.2 Solyc05g053710.2 Solyc06g075730.1 Solyc01g008150.1 Solyc02g069030.2 Solyc10g018510.1
Solyc02g089300.2 Solyc00g133710.1 Solyc09g014750.1 Solyc12g040370.1 Solyc05g010700.1 Solyc10g007400.2 Solyc06g068030.2 Solyc03g094170.1 Solyc09g098530.2 Solyc01g065830.1 Solyc00g185750.1 Solyc06g069720.2 Solyc08g048200.1 Solyc04g079000.2 Solyc07g018400.2 Solyc10g081240.1 Solyc07g032670.1 Solyc12g036770.1 Solyc03g032070.2 Solyc07g041360.1 Solyc04g050330.1 Solyc07g063140.1 Solyc03g083070.1 Solyc01g009850.2 Solyc05g013280.2
Solyc10g081880.1 Solyc07g042880.1 Solyc02g021760.2 Solyc01g067570.2 Solyc11g018850.1 Solyc10g062290.1 Solyc11g069610.1 Solyc12g017410.1 Solyc02g076940.1 Solyc04g007510.2 Solyc08g077680.2 Solyc06g062880.1 Solyc04g079860.1 Solyc01g005950.2 Solyc01g095970.2 Solyc00g088090.1 Solyc00g028090.1 Solyc11g051160.1 Solyc01g016940.1 Solyc09g097960.2 Solyc07g017220.2 Solyc03g114920.1 Solyc01g102500.2 Solyc06g065860.2 Solyc09g089940.1
Solyc03g034030.2 Solyc04g009860.2 Solyc10g080330.1 Solyc01g109560.2 Solyc07g064580.2 Solyc00g012690.1 Solyc01g096930.2 Solyc03g063910.1 Solyc02g081150.1 Solyc07g053860.2 Solyc08g067930.2 Solyc03g113300.2 Solyc02g014640.1 EXPA4 Solyc06g075180.1 Solyc08g014550.2 tm-2 Solyc00g027970.1 Solyc07g021480.1 Solyc09g098550.2 Solyc11g042800.1 Solyc04g077850.2 Solyc06g082430.1 Solyc01g057200.2 Solyc10g054880.1
HSD3 Solyc06g074050.1 Solyc01g020330.2 Solyc04g058200.2 Solyc03g044470.2 Solyc12g020000.1 Solyc01g091840.2 Solyc10g074480.1 NMP1 Solyc04g024800.1 Solyc12g036200.1 Solyc02g089010.1 Solyc02g010680.1 Solyc03g098600.2 Solyc10g018540.1 Solyc01g022780.1 Solyc10g005370.2 Solyc12g094670.1 Solyc09g014590.2 LAT61 Solyc04g079920.2 Solyc10g006100.2 Solyc03g033910.1 Solyc05g005440.1 Solyc07g051880.1
Solyc01g034150.2 Solyc04g054250.2 Solyc11g066330.1 Solyc12g096340.1 Solyc11g005210.1 Solyc02g084920.2 Solyc06g059860.2 Solyc08g082330.2 SGT1 Solyc05g012140.2 Solyc02g005190.1 Solyc03g115460.1 Solyc07g042010.2 Solyc08g062540.1 Solyc05g025630.1 Solyc08g081760.1 Solyc04g077780.2 Solyc12g099050.1 Solyc08g077010.1 Solyc03g079920.2 Solyc05g053440.2 Solyc11g005370.1 Solyc09g091460.2 Solyc08g015750.1 Solyc07g017910.1
Solyc07g055980.2 Solyc09g037150.1 Solyc00g012800.1 Solyc00g006520.1 Solyc02g014450.1 Solyc01g109590.2 Solyc12g087820.1 Solyc02g061800.2 Solyc00g026860.1 Solyc03g093590.1 Solyc12g088920.1 YABBY2 Solyc12g017760.1 Solyc12g096300.1 Solyc00g031050.1 Solyc02g070440.2 Solyc12g057130.1 Solyc08g048430.2 Solyc01g098120.2 Solyc00g109860.1 Solyc01g005540.2 Solyc12g088750.1 Solyc03g063980.1 Solyc00g006680.1 Solyc04g051440.1
Solyc07g040920.2 Solyc07g063790.1 LEJA1 Solyc12g015930.1 Solyc06g071700.1 Solyc04g049530.1 Solyc01g091090.2 Solyc06g050500.2 Solyc00g092880.1 Solyc11g072500.1 Solyc12g038540.1 Solyc01g020110.1 Solyc03g034070.1 Solyc02g062160.1 Solyc04g082980.1 Solyc08g077640.1 Solyc02g050250.1 Solyc04g018100.2 Solyc12g013980.1 Solyc01g099720.2 Solyc01g010610.1 Solyc03g118960.1 Solyc00g025520.1 Solyc04g047670.2 Solyc11g013320.1
Solyc04g080840.1 Solyc10g011990.1 Solyc02g072140.1 Solyc01g014650.1 Solyc03g025590.2 Solyc03g097960.1 Solyc02g093880.2 Solyc00g127540.1 Solyc11g017070.1 Solyc04g081050.1 Solyc04g005330.2 Solyc12g035530.1 P69B Solyc02g061660.1 Solyc01g081420.1 Solyc10g074470.1 Solyc03g042520.1 Solyc05g048740.2 Solyc04g056480.1 Solyc01g098760.2 Solyc11g010460.1 Solyc12g096000.1 Solyc03g006420.2 Solyc02g085670.2 Solyc07g062100.2
Solyc08g081600.1 Solyc08g082220.1 Solyc07g052970.2 Solyc02g072570.1 Solyc08g081860.1 Solyc07g061770.2 Solyc03g094080.2 Solyc03g123960.2 Solyc02g021020.2 Solyc09g010870.2 Solyc05g005740.2 Solyc10g018100.1 Solyc06g052000.1 Solyc05g050480.1 Solyc01g111190.2 Solyc03g122370.2 Solyc07g042450.2 Solyc01g016900.1 Solyc02g086580.2 ODC Solyc01g111710.2 Solyc05g007600.1 Solyc02g071170.2 Solyc09g018470.1 Solyc06g074890.1
Solyc03g063090.1 Solyc00g031360.1 Solyc01g110210.1 Solyc05g023930.1 Solyc11g062320.1 Solyc03g116830.2 SINA4 Solyc01g010180.2 Solyc03g083050.2 Solyc05g006330.1 Solyc08g061830.1 Solyc10g083930.1 Solyc07g043140.1 Solyc10g039250.1 Solyc04g051070.1 Solyc10g077100.1 Solyc07g051940.2 Solyc03g112010.2 Solyc08g006110.2 Solyc05g044590.1 Solyc02g093670.2 Solyc03g117140.1 Solyc08g005210.2 Solyc02g078760.1 Solyc00g090640.1
Solyc10g051410.1 Solyc00g050020.1 Solyc06g060650.1 Solyc06g076170.2 Solyc04g024860.1 Solyc11g062400.1 Solyc07g017420.1 Solyc01g006690.2 Solyc08g016370.1 Solyc11g044450.1 Solyc07g048050.1 Solyc06g009160.2 Solyc01g080350.2 Solyc11g010770.1 Solyc01g056950.1 Solyc12g010850.1 Solyc08g079750.2 Solyc10g011790.2 Solyc03g119160.2 Solyc12g008670.1 Solyc10g047650.1 Solyc07g018420.1 Solyc02g043810.2 Solyc11g027700.1 Solyc07g052160.1
Solyc02g077600.2 Solyc11g065090.1 Solyc00g139760.1 Solyc02g032160.1 Solyc06g084370.1 Solyc00g113730.1 Solyc00g099570.1 Solyc11g019950.1 Solyc11g020830.1 Solyc01g111220.2 Solyc08g079220.1 Solyc02g068130.2 Solyc07g009040.2 Solyc03g071760.1 Solyc01g057320.1 Solyc01g097900.1 Solyc12g088400.1 Solyc03g119780.2 Solyc08g045730.1 Solyc12g077610.1 Solyc01g107910.2 Solyc11g013290.1 Solyc09g072530.1 Solyc04g056540.2 Solyc08g081410.2
Solyc09g055560.1 Solyc07g043100.1 Solyc01g110260.1 Solyc00g105750.1 Solyc02g087030.1 Solyc02g094410.2 Solyc09g057750.1 Solyc08g078630.2 Solyc01g056830.2 Solyc01g103420.2 Solyc05g017910.1 Solyc12g099180.1 Solyc00g033880.1 Solyc04g050430.1 Solyc12g100020.1 Solyc06g051340.1 Solyc06g008980.2 Solyc10g018840.1 Solyc07g007570.1 Solyc04g008860.2 Solyc10g055560.1 Solyc09g037140.1 Solyc08g083050.1 Solyc07g032600.1 Solyc01g006370.2
Solyc05g025960.1 Solyc06g069710.2 Solyc05g046050.1 Solyc09g047890.1 Solyc04g064570.2 Solyc11g007860.1 Solyc01g034020.2 Solyc11g010560.1 Solyc01g014690.2 PMT5 Solyc12g055800.1 Solyc02g067200.2 Solyc06g067950.2 Solyc09g008520.2 Solyc06g073060.2 Solyc03g043950.2 Solyc00g006170.1 Solyc03g093850.1 Solyc05g026080.2 TBP1 Solyc06g074530.1 Solyc06g035670.1 Solyc11g022460.1 Solyc11g017050.1 Solyc02g084300.1
Solyc11g045100.1 Solyc09g065480.1 Solyc07g032320.1 Solyc02g081060.2 Solyc06g005550.1 Solyc02g083220.1 Solyc01g111320.2 Solyc01g079920.2 Solyc01g068160.2 Solyc07g009030.2 Solyc09g059790.1 Solyc06g010050.1 Solyc01g086880.1 Solyc02g081900.2 Solyc02g077480.1 Solyc06g072040.1 Solyc10g008050.1 Solyc01g079730.1 Solyc06g030650.1 Solyc01g009980.1 Solyc01g081480.2 Solyc05g047590.2 Solyc08g014470.2 Solyc02g070820.1 Solyc01g057070.1
Solyc10g055140.1 CYP734A7 Solyc07g008960.1 Solyc07g008020.2 Solyc07g017570.2 Solyc12g062900.1 Solyc01g008670.2 Solyc07g009020.1 Solyc01g097140.2 Solyc03g083200.2 Solyc01g101110.2 Solyc11g012840.1 Solyc05g041600.1 Solyc05g026500.1 Solyc11g042630.1 Solyc01g080440.1 Solyc08g028880.1 Solyc07g049390.1 Solyc03g119660.1 Solyc11g027780.1 Solyc09g010510.2 Solyc07g008530.1 Solyc11g039590.1 Solyc02g079880.2 Solyc04g058130.2
Solyc05g008190.2 Solyc08g076410.2 Solyc06g071920.2 Solyc00g111370.1 Solyc08g023490.2 Solyc05g026180.1 Solyc03g082540.2 Solyc00g134830.1 Solyc10g054540.1 Solyc05g013250.1 Solyc02g036470.2 Solyc07g007030.1 Solyc01g088380.1 Solyc12g089240.1 Solyc09g058970.1 Solyc04g047680.1 DRM6 Solyc08g013850.1 Solyc04g012170.2 Ty-6 Solyc00g006090.1 Solyc02g083350.2 Solyc08g007300.1 Solyc10g074710.1 Solyc10g017570.2
Solyc03g083640.1 Solyc04g074610.1 Solyc01g096390.2 Solyc11g072420.1 Solyc06g060740.1 Solyc02g032620.1 Solyc04g063370.1 Solyc09g025230.2 Solyc10g017610.1 Solyc01g073770.2 Solyc06g076670.2 Solyc06g059960.2 Solyc08g008180.1 Solyc01g109540.2 Solyc08g081990.2 Solyc00g085370.1 Solyc08g048540.1 Solyc01g008650.2 Solyc05g041840.1 Solyc08g061390.1 Solyc04g015030.2 Solyc03g078500.2 Solyc04g080400.1 Solyc10g005580.2 Solyc06g071630.1

Regulon: KN1 targets
Transcription factor gene: Solyc04g077210.2
Product: homeotic protein knotted-1
